Organism: Oryza sativa ssp. japonica
Source: MapMan bin assignment (PLAZA 5.0)

SPC endoplasmic signal peptidase complex (7):
- LOC4329702 (signal peptidase complex subunit 2)
- LOC4335967 (signal peptidase complex subunit 2)
- LOC4340738 (uncharacterized LOC4340738)
- LOC4338334 (uncharacterized LOC4338334)
- LOC4325792 (probable signal peptidase complex subunit 3)
- LOC4347817 (signal peptidase complex subunit 3B)
- LOC4352133 (signal peptidase complex subunit 1)

Site-1 protease (1):
- LOC4340224 (subtilisin-like protease SBT6.1)

Site-2 protease (1):
- LOC4324173 (membrane-bound transcription factor site-2 protease homolog)

Signal peptidase (7):
- LOC4324348 (signal peptide peptidase-like 3)
- LOC4328088 (signal peptide peptidase 1-like)
- LOC4331193 (signal peptide peptidase-like 4)
- LOC4338901 (signal peptide peptidase 2-like)
- LOC4342150 (signal peptide peptidase-like 5)
- LOC4348538 (signal peptide peptidase-like 1)
- LOC4350402 (signal peptide peptidase-like 2)

Gamma secretase complex (5):
- LOC4324260 (presenilin-like protein At1g08700)
- LOC4330658 (nicastrin)
- LOC4325239 (probable gamma-secretase subunit PEN-2)
- LOC9272037 (presenilin-like protein At2g29900)
- LOC4328988 (gamma-secretase subunit APH1-like)

MapMan bin: Protein modification > targeting peptide maturation > endomembrane system
Identifier: 18.11.1
Parent bin: Protein modification > targeting peptide maturation
Child terms with annotated genes: Protein modification > targeting peptide maturation > endomembrane system > SPC endoplasmic signal peptidase complex (7); Protein modification > targeting peptide maturation > endomembrane system > site-1 protease (S1P) (1); Protein modification > targeting peptide maturation > endomembrane system > site-2 protease (S2P) (1); Protein modification > targeting peptide maturation > endomembrane system > signal peptidase (SPP) (7); Protein modification > targeting peptide maturation > endomembrane system > gamma secretase complex (5)
